EMBL GEMs Marinospirillum insulare DSM 21763: genome-scale metabolic model of Marinospirillum insulare DSM 21763
Built automatically with CarveMe from the RefSeq genome (Machado et al. 2018, PMID 30192979).

The model has 1569 reactions, 1199 metabolites and 701 genes. Metabolites by compartment: cytosol 791, periplasm 242, extracellular space 166.
The model file names no subsystems; reactions are grouped by the subsystem or pathway that their identifiers have in BiGG, VMH, KEGG or MetaCyc, so a group may be only a fragment of its pathway.

Subsystems (reactions, genes):
- Exchange and demand reactions: 163, 0
- Cofactor and Prosthetic Group Biosynthesis: 139, 115
- Transport, Outer Membrane Porin: 136, 3
- Glycerophospholipid metabolism: 126, 14
- Transport, Inner Membrane: 125, 58
- Cell Envelope Biosynthesis: 96, 39
- Nucleotide Salvage Pathway: 82, 49
- Alternate Carbon Metabolism: 56, 46
- Membrane Lipid Metabolism: 44, 27
- Transport: 34, 52
- Inorganic Ion Transport and Metabolism: 34, 23
- Lipopolysaccharide Biosynthesis / Recycling: 33, 23
- Murein Recycling: 25, 16
- PHAs Metabolism: 24, 2
- Purine and Pyrimidine Biosynthesis: 24, 23
- Arginine and proline metabolism: 23, 20
- Transport, Outer Membrane: 22, 14
- Oxidative Phosphorylation: 21, 41
- Valine, leucine, and isoleucine metabolism: 19, 14
- Tyrosine, Tryptophan, and Phenylalanine Metabolism: 19, 19
- Transport, extracellular: 18, 14
- Lysine metabolism: 16, 7
- Aromatic Compounds Degradation, Toluene Pathway: 15, 5
- Methionine Metabolism: 14, 10
- Reactions with no subsystem: 14, 8
- Citric Acid Cycle: 13, 20
- Murein Biosynthesis: 12, 6
- Cysteine Metabolism: 12, 19
- Histidine metabolism: 10, 12
- Glycolysis / Gluconeogenesis: 10, 14
- Alanine and Aspartate Metabolism: 9, 9
- Folate Metabolism: 9, 7
- Threonine and Lysine Metabolism: 8, 8
- Pyruvate metabolism: 7, 10
- Glycine and Serine Metabolism: 7, 7
- Anaplerotic Reactions: 7, 9
- Pentose phosphate pathway: 6, 5
- Nitrogen metabolism: 5, 1
- Lipids: 5, 1
- Vitamins and Cofactor Biosynthesis: 5, 3
- Sulfur metabolism: 5, 4
- Amino Acid Metabolism: 5, 5
- Valine, leucine and isoleucine degradation: 4, 2
- Glutamate metabolism: 4, 4
- Amino acids and related molecules: 4, 2
- NAD Metabolism: 4, 2
- Fatty Acid Degradation: 3, 3
- Lysine biosynthesis: 3, 2
- Aromatic Compound degradation: 3, 1
- Butanoate metabolism: 3, 2
- Nucleotides: 3, 3
- Energy Metabolism: 3, 2
- Pyrimidine metabolism: 3, 2
- Folate biosynthesis: 3, 2
- Fatty acid activation: 3, 2
- Carbohydrates and related molecules: 3, 1
- Glyoxylate and dicarboxylate metabolism: 3, 2
- Methylglyoxal Metabolism: 3, 3
- Glycine, serine, alanine, and threonine metabolism: 3, 2
- Propanoate metabolism: 2, 2
- TCA cycle: 2, 2
- Glycine, serine and threonine metabolism: 2, 2
- Alternate Carbon and Nitrogen source, Amines and Polyamines Metabolism: 2, 1
- Other Amino Acid Metabolism: 2, 2
- Nucleotide Metabolism: 2, 2
- Purine metabolism: 2, 0
- Riboflavin metabolism: 2, 3
- Glyoxylate Metabolism: 2, 1
- Membrane bioenergetics: 2, 1
- Biomass and maintenance functions: 2, 3
- Gluconeogenesis: 2, 2
- Respiration: 2, 2
- Benzoate degradation: 1, 2
- Nucleotides and nucleic acids: 1, 0
- Thiamine metabolism: 1, 0
- Coenzymes and prosthetic groups: 1, 0
- IMP Biosynthesis: 1, 2
- 1 2 Propanediol Catabolism: 1, 1
- Transport, ABC system: 1, 0
- Putative Transporters: 1, 1
- Phenylacetyl-CoA pathway: 1, 3
- Fatty Acid Metabolism: 1, 0
- Glycolysis: 1, 2
- Glycerolipid metabolism: 1, 1
- Calvin cycle/Pentose phosphate pathway: 1, 1
- Glutathione metabolism: 1, 1
- Tyrosine metabolism: 1, 1
- Terpenoid backbone biosynthesis: 1, 1
- Central Metabolism: 1, 1
- Channel-type facilitator: 1, 4
- Fructose and mannose metabolism: 1, 1
- Polyprenyl Metabolism: 1, 1
- Inositol phosphate metabolism: 1, 0
- Other: 1, 0
- Nitrite metabolism: 1, 1
- Aromatic Acid Breakdown: 1, 1
- Phenylalanine metabolism: 1, 5
- Vitamin B6 metabolism: 1, 2
- Pyridoxine Metabolism: 1, 1
- Oxidoreduction of electron transfer metabolites: 1, 1
- SUCC transport: 1, 1
- Cofactor and Prosthetic Group Metabolism: 1, 3
- Aminosugar metabolism: 1, 2

Biomass reaction Biomass reaction: 0.000215957 10-Formyltetrahydrofolate + 0.497466 L-Alanine + 0.000215957 S-Adenosyl-L-methionine + 0.286451 L-Arginine + 0.233442 L-Asparagine + 0.233442 L-Aspartate + 52.4155 ATP + 0.00504062 Calcium + 0.00504062 Chloride + 0.000557809 Coenzyme A + 9.68419e-05 Co2+ + 0.129292 CTP + 0.000686609 Cu2+ + 0.0886878 L-Cysteine + 0.0253397 DATP + 0.0261638 DCTP + 0.0261638 DGTP + 0.0253397 DTTP + 0.000215957 Flavin adenine dinucleotide oxidized + 0.00650293 Fe2+ + 0.00756142 Fe3+ + 0.254849 L-Glutamine + 0.254849 L-Glutamate + 0.59329 Glycine + 0.208303 GTP + 47.0666 H2O + 0.0917461 L-Histidine + 0.281354 L-Isoleucine + 0.189029 Potassium + 0.436303 L-Leucine + 0.332324 L-Lysine + 0.148832 L-Methionine + 0.00840103 Magnesium + 0.000215957 5,10-Methylenetetrahydrofolate + 0.000669178 Mn2+ + 9.68419e-05 Menaquinol 8 + 0.00177318 Nicotinamide adenine dinucleotide + 0.000432883 Nicotinamide adenine dinucleotide phosphate + 0.179414 L-Phenylalanine + 0.214074 L-Proline + 0.000215957 Pyridoxal 5'-phosphate + 0.000215957 Riboflavin + 0.208977 L-Serine + 0.004201 Sulfate + 0.000215957 5,6,7,8-Tetrahydrofolate + 0.000215957 Thiamine diphosphate + 0.245675 L-Threonine + 0.0550478 L-Tryptophan + 0.133541 L-Tyrosine + 0.0968419 Undecaprenyl-diphospho-N-acetylmuramoyl-(N-acetylglucosamine)-L-ala-D-glu-meso-2,6-diaminopimeloyl-D-ala-D-ala + 0.139553 UTP + 0.409798 L-Valine + 0.000330231 Zinc => 52.2462 ADP + 52.2462 H+ + 52.242 Phosphate + 0.749462 Diphosphate